# Fluorobenzoate degradation - Citrobacter amalonaticus Y19
KEGG pathway cama00364
Organism: Citrobacter amalonaticus Y19 (Prokaryotes > Bacteria > Enterobacteria > Citrobacter)
Derived from the reference map by orthology, which does not show that the pathway is active here.
Class: Metabolism > Xenobiotics biodegradation and metabolism

Reactions
  5-Fluoromuconolactone => 2-Maleylacetate. 5-Fluoromuconolactone + H2O <=> 2-Maleylacetate + Hydrofluoric acid (R08120, EC 3.1.1.45). Catalysed by carboxymethylenebutenolidase: F384_20760, F384_25220.
  4-Fluoromuconolactone => 2-Maleylacetate. 4-Fluoromuconolactone + H2O <=> 2-Maleylacetate + Hydrofluoric acid (R08121, EC 3.1.1.45). Catalysed by carboxymethylenebutenolidase: F384_20760, F384_25220.
